# Histidine metabolism - Pigmentiphaga aceris
KEGG pathway pacr00340
Organism: Pigmentiphaga aceris (Prokaryotes > Bacteria > Betaproteobacteria > Pigmentiphaga)
Genes are placed on KEGG's reference pathway by orthology. The organism may not use every step.
Class: Metabolism > Amino acid metabolism

Histidine biosynthesis, PRPP => histidine (module M00026, complete in this genome)
Step 1: 5-Phospho-alpha-D-ribose 1-diphosphate <=> 1-(5-Phospho-D-ribosyl)-ATP. 1-(5-Phospho-D-ribosyl)-ATP + Diphosphate <=> ATP + 5-Phospho-alpha-D-ribose 1-diphosphate (R01071, EC 2.4.2.17). Catalysed by ATP phosphoribosyltransferase: FXN63_02820; ATP phosphoribosyltransferase regulatory subunit: FXN63_09215.
Step 2: 1-(5-Phospho-D-ribosyl)-ATP => Phosphoribosyl-AMP. 1-(5-Phospho-D-ribosyl)-ATP + H2O <=> Phosphoribosyl-AMP + Diphosphate (R04035, EC 3.6.1.31). Catalysed by phosphoribosyl-ATP pyrophosphohydrolase: FXN63_02855.
Step 3: Phosphoribosyl-AMP => 5-(5-Phospho-D-ribosylaminoformimino)-1-(5-phosphoribosyl)-imidazole-4-carboxamide. Phosphoribosyl-AMP + H2O <=> 5-(5-Phospho-D-ribosylaminoformimino)-1-(5-phosphoribosyl)-imidazole-4-carboxamide (R04037, EC 3.5.4.19). Catalysed by phosphoribosyl-AMP cyclohydrolase: hisI (FXN63_02850).
Step 4: 5-(5-Phospho-D-ribosylaminoformimino)-1-(5-phosphoribosyl)-imidazole-4-carboxamide <=> N-(5'-Phospho-D-1'-ribulosylformimino)-5-amino-1-(5''-phospho-D-ribosyl)-4-imidazolecarboxamide (R04640, EC 5.3.1.16). Catalysed by phosphoribosylformimino-5-aminoimidazole carboxamide ribotide isomerase: hisA (FXN63_02840).
Step 5: N-(5'-Phospho-D-1'-ribulosylformimino)-5-amino-1-(5''-phospho-D-ribosyl)-4-imidazolecarboxamide => D-erythro-1-(Imidazol-4-yl)glycerol 3-phosphate. N-(5'-Phospho-D-1'-ribulosylformimino)-5-amino-1-(5''-phospho-D-ribosyl)-4-imidazolecarboxamide + L-Glutamine <=> D-erythro-1-(Imidazol-4-yl)glycerol 3-phosphate + 1-(5'-Phosphoribosyl)-5-amino-4-imidazolecarboxamide + L-Glutamate (R04558, EC 4.3.2.10). Catalysed by imidazole glycerol-phosphate synthase subunit HisF: hisF (FXN63_02845); imidazole glycerol-phosphate synthase subunit HisH: hisH (FXN63_02835).
Step 6: D-erythro-1-(Imidazol-4-yl)glycerol 3-phosphate => 3-(Imidazol-4-yl)-2-oxopropyl phosphate. D-erythro-1-(Imidazol-4-yl)glycerol 3-phosphate <=> 3-(Imidazol-4-yl)-2-oxopropyl phosphate + H2O (R03457, EC 4.2.1.19). Catalysed by imidazoleglycerol-phosphate dehydratase: hisB (FXN63_02830).
Step 7: 3-(Imidazol-4-yl)-2-oxopropyl phosphate <=> L-Histidinol phosphate. L-Histidinol phosphate + 2-Oxoglutarate <=> 3-(Imidazol-4-yl)-2-oxopropyl phosphate + L-Glutamate (R03243, EC 2.6.1.9). Catalysed by histidinol-phosphate aminotransferase: FXN63_19600, FXN63_21305.
Step 8: L-Histidinol phosphate => L-Histidinol. L-Histidinol phosphate + H2O <=> L-Histidinol + Orthophosphate (R03013, EC 3.1.3.15). Catalysed by histidinol-phosphatase: hisN (FXN63_17400).
Step 9: L-Histidinol => L-Histidinal. L-Histidinol + NAD+ <=> L-Histidinal + NADH + H+ (R03012, EC 1.1.1.23). Catalysed by histidinol dehydrogenase: hisD (FXN63_02825).
Step 10: L-Histidinal => L-Histidine. L-Histidinal + H2O + NAD+ <=> L-Histidine + NADH + H+ (R01163, EC 1.1.1.23). Catalysed by histidinol dehydrogenase: hisD.

Histidine degradation, histidine => N-formiminoglutamate => glutamate (module M00045, complete in this genome)
Step 1: L-Histidine => Urocanate. L-Histidine <=> Urocanate + Ammonia (R01168, EC 4.3.1.3). Catalysed by histidine ammonia-lyase: FXN63_18645, hutH (FXN63_19605).
Step 2: Urocanate => 4-Imidazolone-5-propanoate. 4-Imidazolone-5-propanoate <=> Urocanate + H2O (R02914, EC 4.2.1.49). Catalysed by urocanate hydratase: FXN63_19610.
Step 3: 4-Imidazolone-5-propanoate => N-Formimino-L-glutamate. 4-Imidazolone-5-propanoate + H2O <=> N-Formimino-L-glutamate (R02288, EC 3.5.2.7). Catalysed by imidazolonepropionase: FXN63_19620.
Step 4: N-Formimino-L-glutamate => N-Formyl-L-glutamate. N-Formimino-L-glutamate + H2O <=> N-Formyl-L-glutamate + Ammonia (R02286, EC 3.5.3.13). Catalysed by formimidoylglutamate deiminase: FXN63_15445.
Step 5: N-Formyl-L-glutamate => L-Glutamate. N-Formyl-L-glutamate + H2O <=> Formate + L-Glutamate (R00525, EC 3.5.1.68). Catalysed by N-formylglutamate deformylase: hutG (FXN63_01980).

Further reactions
  L-Histidine => Hercynine. L-Histidine + 3 S-Adenosyl-L-methionine + H+ <=> Hercynine + 3 S-Adenosyl-L-homocysteine (R01169, EC 2.1.1.44). Catalysed by L-histidine Nalpha-methyltransferase: egtD (FXN63_05325).
  Imidazole-4-acetaldehyde => Imidazole-4-acetate. Imidazole-4-acetaldehyde + NAD+ + H2O <=> Imidazole-4-acetate + NADH + H+ (R04065, EC 1.2.1.3). Catalysed by aldehyde dehydrogenase (NAD+): FXN63_00340, FXN63_06810, FXN63_22030, FXN63_12650.

Modules complete in this genome
  Histidine biosynthesis, PRPP => histidine (M00026)
  Histidine degradation, histidine => N-formiminoglutamate => glutamate (M00045)
